# secondary metabolism > flavonoids > anthocyanins

Organism: Eucalyptus grandis
Source: MapMan bin assignment (MapMan 3, Phytozome 201)

Genes assigned to this bin (1):
- lycopine

Identifier: 16.8.1.1001
Parent bin: secondary metabolism > flavonoids > anthocyanins
